Organism: Rheinheimera salexigens. Proteins placed by automatic annotation (unreviewed entries).

Member: N-acetylmuramic acid 6-phosphate etherase (EC 4.2.1.126). Genes: murQ (BI198_03060, A0A1E7Q3L5)
  N-acetyl-D-muramate 6-phosphate + H2O = N-acetyl-D-glucosamine 6-phosphate + (R)-lactate [RHEA:26410]

Pathway: N-acetylmuramate degradation (amino-sugar metabolism) in Rheinheimera salexigens.
